Carbohydrate-active enzymes of one genome, by CAZy family (locus or protein name [GenBank protein]).
Glycoside Hydrolases (GH) in 14 proteins; GlycosylTransferases (GT) in 21 proteins; Polysaccharide Lyases (PL) in 2 proteins; Carbohydrate Esterases (CE) in 2 proteins; Carbohydrate-Binding Modules (CBM) in 5 proteins

GH1
  FORC1_0203 [AIW25951.1]
  FORC1_2130 [AIW27878.1]
GH13
  FORC1_0390 [AIW26138.1]
  FORC1_1456 [AIW27204.1]
GH32
  FORC1_1984 [AIW27732.1]
GH73
  FORC1_2236 [AIW27984.1]
  FORC1_2562 [AIW28310.1]
  FORC1_0928 [AIW26676.1]
  FORC1_1723 [AIW27471.1]
GH170
  FORC1_0135 [AIW25883.1]
GHnc
  FORC1_1901 [AIW27649.1]
  FORC1_2038 [AIW27786.1]
  FORC1_2490 [AIW28238.1]
  FORC1_1392 [AIW27140.1]
GT2
  FORC1_0194 [AIW25942.1]
  FORC1_2485 [AIW28233.1]
  FORC1_0650 [AIW26398.1]
  FORC1_0555 (fragment) [AIW26303.1]
  FORC1_2585 [AIW28333.1]
GT4
  FORC1_1354 (fragment) [AIW27102.1]
  FORC1_0106 [AIW25854.1]
  FORC1_0912 [AIW26660.1]
  FORC1_2566 [AIW28314.1]
  FORC1_0480 [AIW26228.1]
  FORC1_0479 [AIW26227.1]
  FORC1_0076 [AIW25824.1]
GT8
  FORC1_2565 [AIW28313.1]
GT26
  FORC1_0551 [AIW26299.1]
GT28
  FORC1_1315 [AIW27063.1]
  FORC1_0894 [AIW26642.1]
GT51
  FORC1_1346 [AIW27094.1]
  FORC1_1675 [AIW27423.1]
  FORC1_1824 [AIW27572.1]
GT119
  FORC1_0985 [AIW26733.1]
  FORC1_2027 [AIW27775.1]
PL8
  FORC1_2143 [AIW27891.1]
  FORC1_1755 [AIW27503.1]
CE4
  FORC1_2586 [AIW28334.1]
CE9
  FORC1_0647 [AIW26395.1]
CBM50
  FORC1_0058 [AIW25806.1]
  FORC1_0699 [AIW26447.1]
  FORC1_1116 [AIW26864.1]
CBM50+CBM50
  FORC1_0579 [AIW26327.1]
CBM50+CBM50+CBM50
  FORC1_0380 [AIW26128.1]

Name of this entry: Staphylococcus aureus subsp. aureus FORC_001.